Organism: Saccharicrinis carchari. Proteins placed by automatic annotation (unreviewed entries).

Member: molybdopterin adenylyltransferase (EC 2.7.7.75). Genes: SAMN06265379_11363 (A0A521F402)
  molybdopterin + ATP + H(+) = adenylyl-molybdopterin + diphosphate [RHEA:31331]
Member: molybdopterin molybdotransferase (EC 2.10.1.1). Genes: SAMN06265379_11360 (A0A521F282)
  adenylyl-molybdopterin + molybdate = Mo-molybdopterin + AMP + H(+) [RHEA:35047]
Member: cyclic pyranopterin monophosphate synthase (EC 4.6.1.17). Genes: SAMN06265379_11362 (A0A521F2H3)
  (8S)-3',8-cyclo-7,8-dihydroguanosine 5'-triphosphate = cyclic pyranopterin phosphate + diphosphate [RHEA:49580]

Pathway: molybdopterin biosynthesis (cofactor biosynthesis) in Saccharicrinis carchari.
